Fatty acid elongation - Trichechus manatus latirostris (Florida manatee)
KEGG pathway tmu00062
Organism: Trichechus manatus latirostris (Florida manatee) (Eukaryotes > Animals > Mammals > other Eutheria)
Genes are placed on KEGG's reference pathway by orthology. The organism may not use every step.
Class: Metabolism > Lipid metabolism

Fatty acid elongation in mitochondria (module M00085, complete in this genome):
1) Acyl-CoA + Acetyl-CoA => 3-Oxoacyl-CoA. Acyl-CoA + Acetyl-CoA <=> CoA + 3-Oxoacyl-CoA (R00391, EC 2.3.1.16). Catalysed by acetyl-CoA acyltransferase: HADHB (101353742).
2) 3-Oxoacyl-CoA <=> (3S)-3-Hydroxyacyl-CoA. (3S)-3-Hydroxyacyl-CoA + NAD+ <=> 3-Oxoacyl-CoA + NADH + H+ (R01778, EC 1.1.1.211, 1.1.1.35). Catalysed by 3-hydroxyacyl-CoA dehydrogenase: HADH (101344876); enoyl-CoA hydratase / long-chain 3-hydroxyacyl-CoA dehydrogenase: HADHA (101353485).
3) (3S)-3-Hydroxyacyl-CoA <=> trans-2,3-Dehydroacyl-CoA. (3S)-3-Hydroxyacyl-CoA <=> trans-2,3-Dehydroacyl-CoA + H2O (R02685, EC 4.2.1.17). Catalysed by enoyl-CoA hydratase: ECHS1 (101361856); enoyl-CoA hydratase / long-chain 3-hydroxyacyl-CoA dehydrogenase: HADHA.
4) trans-2,3-Dehydroacyl-CoA => Acyl-CoA. Acyl-CoA + NADP+ <=> trans-2,3-Dehydroacyl-CoA + NADPH + H+ (R07162, EC 1.3.1.38). Catalysed by mitochondrial enoyl-[acyl-carrier protein] reductase / trans-2-enoyl-CoA reductase: MECR (101352887).
5) From the substrate of step 1: Butanoyl-CoA + Acetyl-CoA => 3-Oxohexanoyl-CoA. Acetyl-CoA + Butanoyl-CoA <=> CoA + 3-Oxohexanoyl-CoA (R01177, EC 2.3.1.16). Catalysed by acetyl-CoA acyltransferase: HADHB.
6) 3-Oxohexanoyl-CoA <=> (S)-Hydroxyhexanoyl-CoA. (S)-Hydroxyhexanoyl-CoA + NAD+ <=> 3-Oxohexanoyl-CoA + NADH + H+ (R04748, EC 1.1.1.211, 1.1.1.35). Catalysed by 3-hydroxyacyl-CoA dehydrogenase: HADH; enoyl-CoA hydratase / long-chain 3-hydroxyacyl-CoA dehydrogenase: HADHA.
7) (S)-Hydroxyhexanoyl-CoA <=> trans-Hex-2-enoyl-CoA. (S)-Hydroxyhexanoyl-CoA <=> trans-Hex-2-enoyl-CoA + H2O (R04749, EC 4.2.1.17). Catalysed by enoyl-CoA hydratase: ECHS1; enoyl-CoA hydratase / long-chain 3-hydroxyacyl-CoA dehydrogenase: HADHA.
8) trans-Hex-2-enoyl-CoA => Hexanoyl-CoA. trans-Hex-2-enoyl-CoA + NADPH + H+ <=> Hexanoyl-CoA + NADP+ (R06985, EC 1.3.1.38). Catalysed by mitochondrial enoyl-[acyl-carrier protein] reductase / trans-2-enoyl-CoA reductase: MECR.
9) Hexanoyl-CoA + Acetyl-CoA => 3-Oxooctanoyl-CoA. Hexanoyl-CoA + Acetyl-CoA <=> CoA + 3-Oxooctanoyl-CoA (R04747, EC 2.3.1.16). Catalysed by acetyl-CoA acyltransferase: HADHB.
10) 3-Oxooctanoyl-CoA <=> (S)-3-Hydroxyoctanoyl-CoA. (S)-3-Hydroxyoctanoyl-CoA + NAD+ <=> 3-Oxooctanoyl-CoA + NADH + H+ (R04745, EC 1.1.1.211, 1.1.1.35). Catalysed by 3-hydroxyacyl-CoA dehydrogenase: HADH; enoyl-CoA hydratase / long-chain 3-hydroxyacyl-CoA dehydrogenase: HADHA.
11) (S)-3-Hydroxyoctanoyl-CoA <=> trans-Oct-2-enoyl-CoA. (S)-3-Hydroxyoctanoyl-CoA <=> trans-Oct-2-enoyl-CoA + H2O (R04746, EC 4.2.1.17). Catalysed by enoyl-CoA hydratase: ECHS1; enoyl-CoA hydratase / long-chain 3-hydroxyacyl-CoA dehydrogenase: HADHA.
12) trans-Oct-2-enoyl-CoA => Octanoyl-CoA. Octanoyl-CoA + NADP+ <=> trans-Oct-2-enoyl-CoA + NADPH + H+ (R03776, EC 1.3.1.38). Catalysed by mitochondrial enoyl-[acyl-carrier protein] reductase / trans-2-enoyl-CoA reductase: MECR.
13) Octanoyl-CoA + Acetyl-CoA => 3-Oxodecanoyl-CoA. Octanoyl-CoA + Acetyl-CoA <=> CoA + 3-Oxodecanoyl-CoA (R03778, EC 2.3.1.16). Catalysed by acetyl-CoA acyltransferase: HADHB.
14) 3-Oxodecanoyl-CoA <=> (S)-Hydroxydecanoyl-CoA. (S)-Hydroxydecanoyl-CoA + NAD+ <=> 3-Oxodecanoyl-CoA + NADH + H+ (R04743, EC 1.1.1.211, 1.1.1.35). Catalysed by 3-hydroxyacyl-CoA dehydrogenase: HADH; enoyl-CoA hydratase / long-chain 3-hydroxyacyl-CoA dehydrogenase: HADHA.
15) (S)-Hydroxydecanoyl-CoA <=> trans-Dec-2-enoyl-CoA. (S)-Hydroxydecanoyl-CoA <=> trans-Dec-2-enoyl-CoA + H2O (R04744, EC 4.2.1.17). Catalysed by enoyl-CoA hydratase: ECHS1; enoyl-CoA hydratase / long-chain 3-hydroxyacyl-CoA dehydrogenase: HADHA.
16) trans-Dec-2-enoyl-CoA => Decanoyl-CoA. Decanoyl-CoA + NADP+ <=> trans-Dec-2-enoyl-CoA + NADPH + H+ (R04753, EC 1.3.1.38). Catalysed by mitochondrial enoyl-[acyl-carrier protein] reductase / trans-2-enoyl-CoA reductase: MECR.
17) Decanoyl-CoA + Acetyl-CoA => 3-Oxododecanoyl-CoA. Decanoyl-CoA + Acetyl-CoA <=> CoA + 3-Oxododecanoyl-CoA (R04742, EC 2.3.1.16). Catalysed by acetyl-CoA acyltransferase: HADHB.
18) 3-Oxododecanoyl-CoA <=> (S)-3-Hydroxydodecanoyl-CoA. (S)-3-Hydroxydodecanoyl-CoA + NAD+ <=> 3-Oxododecanoyl-CoA + NADH + H+ (R04741, EC 1.1.1.211, 1.1.1.35). Catalysed by 3-hydroxyacyl-CoA dehydrogenase: HADH; enoyl-CoA hydratase / long-chain 3-hydroxyacyl-CoA dehydrogenase: HADHA.
19) (S)-3-Hydroxydodecanoyl-CoA <=> 2-trans-Dodecenoyl-CoA. (S)-3-Hydroxydodecanoyl-CoA <=> 2-trans-Dodecenoyl-CoA + H2O (R04170, EC 4.2.1.17). Catalysed by enoyl-CoA hydratase: ECHS1; enoyl-CoA hydratase / long-chain 3-hydroxyacyl-CoA dehydrogenase: HADHA.
20) 2-trans-Dodecenoyl-CoA => Lauroyl-CoA. Lauroyl-CoA + NADP+ <=> 2-trans-Dodecenoyl-CoA + NADPH + H+ (R03856, EC 1.3.1.38). Catalysed by mitochondrial enoyl-[acyl-carrier protein] reductase / trans-2-enoyl-CoA reductase: MECR.
21) Lauroyl-CoA + Acetyl-CoA => 3-Oxotetradecanoyl-CoA. Lauroyl-CoA + Acetyl-CoA <=> CoA + 3-Oxotetradecanoyl-CoA (R03858, EC 2.3.1.16). Catalysed by acetyl-CoA acyltransferase: HADHB.
22) 3-Oxotetradecanoyl-CoA <=> (S)-3-Hydroxytetradecanoyl-CoA. (S)-3-Hydroxytetradecanoyl-CoA + NAD+ <=> 3-Oxotetradecanoyl-CoA + NADH (R04739, EC 1.1.1.211, 1.1.1.35). Catalysed by 3-hydroxyacyl-CoA dehydrogenase: HADH; enoyl-CoA hydratase / long-chain 3-hydroxyacyl-CoA dehydrogenase: HADHA.
23) (S)-3-Hydroxytetradecanoyl-CoA <=> trans-Tetradec-2-enoyl-CoA. (S)-3-Hydroxytetradecanoyl-CoA <=> trans-Tetradec-2-enoyl-CoA + H2O (R04740, EC 4.2.1.17). Catalysed by enoyl-CoA hydratase: ECHS1; enoyl-CoA hydratase / long-chain 3-hydroxyacyl-CoA dehydrogenase: HADHA.
24) trans-Tetradec-2-enoyl-CoA => Tetradecanoyl-CoA. Tetradecanoyl-CoA + NADP+ <=> trans-Tetradec-2-enoyl-CoA + NADPH + H+ (R03989, EC 1.3.1.38). Catalysed by mitochondrial enoyl-[acyl-carrier protein] reductase / trans-2-enoyl-CoA reductase: MECR.
25) Tetradecanoyl-CoA + Acetyl-CoA => 3-Oxopalmitoyl-CoA. Tetradecanoyl-CoA + Acetyl-CoA <=> CoA + 3-Oxopalmitoyl-CoA (R03991, EC 2.3.1.16). Catalysed by acetyl-CoA acyltransferase: HADHB.
26) 3-Oxopalmitoyl-CoA <=> (S)-3-Hydroxyhexadecanoyl-CoA. (S)-3-Hydroxyhexadecanoyl-CoA + NAD+ <=> 3-Oxopalmitoyl-CoA + NADH + H+ (R04737, EC 1.1.1.211, 1.1.1.35). Catalysed by 3-hydroxyacyl-CoA dehydrogenase: HADH; enoyl-CoA hydratase / long-chain 3-hydroxyacyl-CoA dehydrogenase: HADHA.
27) (S)-3-Hydroxyhexadecanoyl-CoA <=> trans-Hexadec-2-enoyl-CoA. (S)-3-Hydroxyhexadecanoyl-CoA <=> trans-Hexadec-2-enoyl-CoA + H2O (R04738, EC 4.2.1.17). Catalysed by enoyl-CoA hydratase: ECHS1; enoyl-CoA hydratase / long-chain 3-hydroxyacyl-CoA dehydrogenase: HADHA.
28) trans-Hexadec-2-enoyl-CoA => Palmitoyl-CoA. Palmitoyl-CoA + NADP+ <=> trans-Hexadec-2-enoyl-CoA + NADPH + H+ (R01278, EC 1.3.1.38). Catalysed by mitochondrial enoyl-[acyl-carrier protein] reductase / trans-2-enoyl-CoA reductase: MECR.

Further reactions:
Palmitoyl-CoA => Hexadecanoic acid. Palmitoyl-CoA + H2O <=> CoA + Hexadecanoic acid (R01274, EC 3.1.2.2, 3.1.2.22). Catalysed by acyl-coenzyme A thioesterase 1/2/4: 101348829; palmitoyl-protein thioesterase: PPT1 (101353888); acyl-coenzyme A thioesterase 7: ACOT7 (101344810).
Malonyl-CoA + Very-long-chain acyl-CoA => Very-long-chain 3-oxoacyl-CoA. Very-long-chain acyl-CoA + Malonyl-CoA <=> Very-long-chain 3-oxoacyl-CoA + CO2 + CoA (R10825, EC 2.3.1.199). Catalysed by elongation of very long chain fatty acids protein 6: ELOVL6 (101348774); elongation of very long chain fatty acids protein 2: ELOVL2 (101353627); elongation of very long chain fatty acids protein 5: ELOVL5 (101340775); elongation of very long chain fatty acids protein 1: ELOVL1 (101342815); elongation of very long chain fatty acids protein 3: ELOVL3 (101351910); elongation of very long chain fatty acids protein 4: ELOVL4 (101360177); elongation of very long chain fatty acids protein 7: ELOVL7 (101356459).
Very-long-chain (3R)-3-hydroxyacyl-CoA => Very-long-chain trans-2,3-dehydroacyl-CoA. Very-long-chain (3R)-3-hydroxyacyl-CoA <=> Very-long-chain trans-2,3-dehydroacyl-CoA + H2O (R10827, EC 4.2.1.134). Catalysed by very-long-chain (3R)-3-hydroxyacyl-CoA dehydratase: HACD3 (101351753).
Very-long-chain trans-2,3-dehydroacyl-CoA => Long-chain acyl-CoA. Very-long-chain acyl-CoA + NADP+ <=> Very-long-chain trans-2,3-dehydroacyl-CoA + NADPH + H+ (R10828, EC 1.3.1.93). Catalysed by very-long-chain enoyl-CoA reductase: TECR (101348735).
Long-chain acyl-CoA => Long-chain fatty acid. Long-chain acyl-CoA + H2O <=> Long-chain fatty acid + CoA (R09450, EC 3.1.2.2). Catalysed by acyl-coenzyme A thioesterase 1/2/4: 101348829; acyl-coenzyme A thioesterase THEM4: 101360029; acyl-coenzyme A thioesterase 7: ACOT7; acyl-coenzyme A thioesterase MBLAC2: MBLAC2 (101347911).

Modules complete in this genome:
Fatty acid elongation in mitochondria (M00085)
